# Predicted complex CXCL3-DAPK1-IFI30-MPLKIP and others
Organism: Homo sapiens
Complex Portal accession: CPX-17308

Components:
1. IFI30 (Gamma-interferon-inducible lysosomal thiol reductase, UniProt P13284)
2. CXCL3 (C-X-C motif chemokine 3, UniProt P19876)
3. DAPK1 (Death-associated protein kinase 1, UniProt P53355)
4. PLB1 (Phospholipase B1, membrane-associated, UniProt Q6P1J6)
5. UBE3B (Ubiquitin-protein ligase E3B, UniProt Q7Z3V4)
6. MPLKIP (M-phase-specific PLK1-interacting protein, UniProt Q8TAP9)

hu.MAP: huMAP3_06150.1
Evidence: machine learning method evidence used in automatic assertion (ECO:0008004)